2041044.6 (emmamglass/ProbioticsAndWomensHealth): Phenylalanine metabolism
Organism: Eubacterium maltosivorans
13 reactions and 23 genes.
The model file names no subsystems; reactions are grouped by the subsystem or pathway that their identifiers have in BiGG, VMH, KEGG or MetaCyc, so a group may be only a fragment of its pathway.
Gene identifiers with a prefix, such as mtho:MOTHE_c19940, appear to be sequence matches in KEGG and can belong to other species.

1. Phenylalanine Transaminase, EC 2.6.1.1, 2.6.1.5, 2.6.1.57
   Phenylpyruvate + L-Glutamate <=> L-Phenylalanine + 2-Oxoglutarate  (cytosol)
   Genes: mtho:MOTHE_c19940 or emt:CPZ25_014140 or emt:CPZ25_012005 or emt:CPZ25_008170 or mdv:C5Q96_00430 or emt:CPZ25_001700

2. 2-phenylacetamide amidohydrolase, EC 3.5.1.4
   2-Phenylacetamide + H2O + H+ <=> NH3 + PACT  (cytosol)
   Genes: lagg:B0E33_10030 or fbt:D770_25305

3. Phenylacetate-Coa Ligase, EC 6.2.1.30
   ATP + CoA + PACT => AMP + Phenylacetyl-CoA + PPi + 2 H+  (cytosol)
   Genes: dba:Dbac_1405 or emt:CPZ25_014685 or dalk:DSCA_28400 or emt:CPZ25_004270 or emt:CPZ25_016755 or dwd:DSCW_47150 or emt:CPZ25_012405

4. phenylacetyl-CoA:quinone oxidoreductase, EC 1.17.5.1
   H2O + 2 Chinone + Phenylacetyl-CoA <=> Phenylglyoxylyl-CoA + 2 Quinol  (cytosol)
   Genes: azd:CDA09_15515

5. phenylglyoxylyl-CoA hydrolase, EC 3.1.2.25
   H2O + Phenylglyoxylyl-CoA => CoA + H+ + Benzoylformate  (cytosol)
   Genes: azd:CDA09_15515

6. 2,3-Dehydroadipyl-Coa Hydratase, EC 4.2.1.17
   (3S)-3-Hydroxyadipyl-CoA <=> 5-Carboxy-2-pentenoyl-CoA + H2O  (cytosol)
   Genes: dex:HWD60_13890

7. 4-Hydroxy-2-Oxopentanoate Pyruvate-Lyase (Acetaldehyde-Forming), EC 4.1.3.39
   Pyruvate + Acetaldehyde <=> 4-Hydroxy-2-oxovalerate  (cytosol)
   Genes: src:M271_00330

8. 3-Hydroxyadipyl-Coa Dehydrogenase, EC 1.1.1.157, 1.1.1.35
   NAD + (3S)-3-Hydroxyadipyl-CoA <=> 3-Oxoadipyl-CoA + NADH + H+  (cytosol)
   Genes: emt:CPZ25_015205

9. Phenylpyruvate keto-enol-isomerase, EC 5.3.2.1
   Phenylpyruvate <=> enol-Phenylpyruvate  (cytosol)
   Genes: tpd:Teth39_1610

10. trans-Cinnamate,NADH:oxygen oxidoreductase (2,3-hydroxylating), EC 1.14.12.19
   (E)-Cinnamate + NADH + O2 + H+ => cis-3-(3-Carboxyethenyl)-3,5-cyclohexadiene-1,2-diol + NAD  (cytosol)
   Genes: fek:C1H87_18050

11. 3-phenylpropanoate,NADH:oxygen oxidoreductase (2,3-hydroxylating), EC 1.14.12.19
   Phenylpropanoate + NADH + O2 + H+ => cis-3-(3-carboxyethyl)-3,5-cyclohexadiene-1,2-diol + NAD  (cytosol)
   Genes: fek:C1H87_18050

12. N-Benzoylglycine amidohydrolase, EC 3.5.1.32
   Hippurate + H2O <=> Glycine + Benzoate  (cytosol)
   Genes: lap:ACP90_08685

13. Caffeoyl-CoA O-methyltransferase, EC 2.1.1.104
   Caffeoyl-CoA + S-Adenosyl-L-methionine <=> Feruloyl-CoA + S-Adenosyl-homocysteine + H+  (cytosol)
   Genes: mhd:Marky_1547